A KEGG organism pathway
Organism: Campylobacter avium (Prokaryotes > Bacteria > Campylobacterota > Campylobacter)
Derived from the reference map by orthology, which does not show that the pathway is active here.

Reaction sequence 1:
Step 1: Pyruvate => (S)-2-Acetolactate. (S)-2-Acetolactate + CO2 <=> 2 Pyruvate (R00226, EC 2.2.1.6). Catalysed by acetolactate synthase I/II/III large subunit: ilvI (CAV_1383); acetolactate synthase I/III small subunit: ilvH (CAV_1384).
Step 2: (S)-2-Acetolactate <=> 3-Hydroxy-3-methyl-2-oxobutanoic acid (R05071, EC 1.1.1.86). Catalysed by ketol-acid reductoisomerase: ilvC (CAV_1385).
Step 3: 3-Hydroxy-3-methyl-2-oxobutanoic acid <=> (R)-2,3-Dihydroxy-3-methylbutanoate. (R)-2,3-Dihydroxy-3-methylbutanoate + NADP+ <=> 3-Hydroxy-3-methyl-2-oxobutanoic acid + NADPH + H+ (R04440, EC 1.1.1.86). Catalysed by ketol-acid reductoisomerase: ilvC.
Alternative to steps 2-3: (S)-2-Acetolactate => (R)-2,3-Dihydroxy-3-methylbutanoate. (R)-2,3-Dihydroxy-3-methylbutanoate + NADP+ <=> (S)-2-Acetolactate + NADPH + H+ (R04439, EC 1.1.1.86). Catalysed by ketol-acid reductoisomerase: ilvC.
Step 4: (R)-2,3-Dihydroxy-3-methylbutanoate => 3-Methyl-2-oxobutanoic acid. (R)-2,3-Dihydroxy-3-methylbutanoate <=> 3-Methyl-2-oxobutanoic acid + H2O (R04441, EC 4.2.1.9). Catalysed by dihydroxy-acid dehydratase: ilvD (CAV_0124).
Step 5: 3-Methyl-2-oxobutanoic acid => L-Valine. L-Valine + 2-Oxoglutarate <=> 3-Methyl-2-oxobutanoic acid + L-Glutamate (R01214, EC 2.6.1.42). Catalysed by branched-chain amino acid aminotransferase: ilvE (CAV_1628).
Step 6: New starting compound: 2-Oxobutanoate => (S)-2-Aceto-2-hydroxybutanoate. Pyruvate + 2-Oxobutanoate <=> (S)-2-Aceto-2-hydroxybutanoate + CO2 (R08648, EC 2.2.1.6). Catalysed by acetolactate synthase I/II/III large subunit: ilvI; acetolactate synthase I/III small subunit: ilvH.
Step 7: (S)-2-Aceto-2-hydroxybutanoate <=> (R)-3-Hydroxy-3-methyl-2-oxopentanoate (R05069, EC 1.1.1.86). Catalysed by ketol-acid reductoisomerase: ilvC.
Step 8: (R)-3-Hydroxy-3-methyl-2-oxopentanoate <=> (R)-2,3-Dihydroxy-3-methylpentanoate. (R)-2,3-Dihydroxy-3-methylpentanoate + NADP+ <=> (R)-3-Hydroxy-3-methyl-2-oxopentanoate + NADPH + H+ (R05068, EC 1.1.1.86). Catalysed by ketol-acid reductoisomerase: ilvC.
Step 9: (R)-2,3-Dihydroxy-3-methylpentanoate => (S)-3-Methyl-2-oxopentanoic acid. (R)-2,3-Dihydroxy-3-methylpentanoate <=> (S)-3-Methyl-2-oxopentanoic acid + H2O (R05070, EC 4.2.1.9). Catalysed by dihydroxy-acid dehydratase: ilvD.
Step 10: (S)-3-Methyl-2-oxopentanoic acid => L-Isoleucine. L-Isoleucine + 2-Oxoglutarate <=> (S)-3-Methyl-2-oxopentanoic acid + L-Glutamate (R02199, EC 2.6.1.42). Catalysed by branched-chain amino acid aminotransferase: ilvE.

Reaction sequence 2:
Step 1: 3-Methyl-2-oxobutanoic acid + Acetyl-CoA => alpha-Isopropylmalate. alpha-Isopropylmalate + CoA <=> Acetyl-CoA + 3-Methyl-2-oxobutanoic acid + H2O (R01213, EC 2.3.3.13). Catalysed by 2-isopropylmalate synthase: CAV_1153, leuA (CAV_1726).
Step 2: alpha-Isopropylmalate <=> (2R,3S)-3-Isopropylmalate. alpha-Isopropylmalate <=> 2-Isopropylmaleate + H2O (R03968, EC 4.2.1.33). Catalysed by 3-isopropylmalate/(R)-2-methylmalate dehydratase large subunit: leuC (CAV_1727); 3-isopropylmalate/(R)-2-methylmalate dehydratase small subunit: leuD (CAV_1728). Then: (2R,3S)-3-Isopropylmalate <=> 2-Isopropylmaleate + H2O (R04001, EC 4.2.1.33). Catalysed by 3-isopropylmalate/(R)-2-methylmalate dehydratase large subunit: leuC; 3-isopropylmalate/(R)-2-methylmalate dehydratase small subunit: leuD.
Step 3: (2R,3S)-3-Isopropylmalate => 4-Methyl-2-oxopentanoate. (2R,3S)-3-Isopropylmalate + NAD+ <=> (2S)-2-Isopropyl-3-oxosuccinate + NADH + H+ (R04426, EC 1.1.1.85). Catalysed by 3-isopropylmalate dehydrogenase: leuB (CAV_1729). Then: 4-Methyl-2-oxopentanoate + CO2 <=> (2S)-2-Isopropyl-3-oxosuccinate (R01652). Non-enzymatic.

Reaction sequence 3 (genes listed for only part of it):
Step 1: Pyruvate => (R)-2-Methylmalate. Reaction R07399. No gene is listed for this step.
Step 2: (R)-2-Methylmalate => 2-Methylmaleate. (R)-2-Methylmalate <=> 2-Methylmaleate + H2O (R03896, EC 4.2.1.35). Catalysed by 3-isopropylmalate/(R)-2-methylmalate dehydratase large subunit: leuC; 3-isopropylmalate/(R)-2-methylmalate dehydratase small subunit: leuD.
Step 3: 2-Methylmaleate => D-erythro-3-Methylmalate. 2-Methylmaleate + H2O <=> D-erythro-3-Methylmalate (R03898, EC 4.2.1.35). Catalysed by 3-isopropylmalate/(R)-2-methylmalate dehydratase large subunit: leuC; 3-isopropylmalate/(R)-2-methylmalate dehydratase small subunit: leuD.
Step 4: D-erythro-3-Methylmalate => 2-Oxobutanoate. 2-Oxobutanoate + CO2 + NADH + H+ <=> D-erythro-3-Methylmalate + NAD+ (R00994, EC 1.1.1.85). Catalysed by 3-isopropylmalate dehydrogenase: leuB.

Further reactions:
L-Threonine => 2-Oxobutanoate. L-Threonine <=> 2-Oxobutanoate + Ammonia (R00996, EC 4.3.1.19). Catalysed by threonine dehydratase: ilvA (CAV_0478).
L-Leucine <=> 4-Methyl-2-oxopentanoate. L-Leucine + 2-Oxoglutarate <=> 4-Methyl-2-oxopentanoate + L-Glutamate (R01090, EC 2.6.1.42). Catalysed by branched-chain amino acid aminotransferase: ilvE.

The pathway described above: Valine, leucine and isoleucine biosynthesis - Campylobacter avium
KEGG pathway cavi00290
Class: Metabolism > Amino acid metabolism

Modules complete in this genome:
Valine/isoleucine biosynthesis, pyruvate => valine / 2-oxobutanoate => isoleucine (M00019)
Isoleucine biosynthesis, threonine => 2-oxobutanoate => isoleucine (M00570)
Leucine biosynthesis, 2-oxoisovalerate => 2-oxoisocaproate (M00432)
